L-lysine biosynthesis via DAP pathway in Phragmitibacter flavus

Class: Amino-acid biosynthesis. Proteins placed by automatic annotation (unreviewed entries).

Sub-pathway: (S)-tetrahydrodipicolinate from L-aspartate
Step 1 of 4: aspartate kinase (EC 2.7.2.4). Genes: FEM03_14340 (A0A5R8KC88)
  L-aspartate + ATP = 4-phospho-L-aspartate + ADP [RHEA:23776]
Step 2 of 4: aspartate-semialdehyde dehydrogenase (EC 1.2.1.11). Genes: asd (FEM03_19100, A0A5R8KAA5)
  L-aspartate 4-semialdehyde + phosphate + NADP(+) = 4-phospho-L-aspartate + NADPH + H(+) [RHEA:24284]
Step 3 of 4: 4-hydroxy-tetrahydrodipicolinate synthase (EC 4.3.3.7). Genes: dapA (FEM03_12725, A0A5R8KE42)
  L-aspartate 4-semialdehyde + pyruvate = (2S,4S)-4-hydroxy-2,3,4,5-tetrahydrodipicolinate + H2O + H(+) [RHEA:34171]
Step 4 of 4: 4-hydroxy-tetrahydrodipicolinate reductase (EC 1.17.1.8). Genes: dapB (FEM03_12735, A0A5R8KE40)
  (S)-2,3,4,5-tetrahydrodipicolinate + NADP(+) + H2O = (2S,4S)-4-hydroxy-2,3,4,5-tetrahydrodipicolinate + NADPH + H(+) [RHEA:35331]
  (S)-2,3,4,5-tetrahydrodipicolinate + NAD(+) + H2O = (2S,4S)-4-hydroxy-2,3,4,5-tetrahydrodipicolinate + NADH + H(+) [RHEA:35323]

Sub-pathway: LL-2,6-diaminopimelate from (S)-tetrahydrodipicolinate (aminotransferase route)
Step 1 of 1: LL-diaminopimelate aminotransferase (EC 2.6.1.83). Genes: FEM03_21465 (A0A5R8K8Y4)
  (2S,6S)-2,6-diaminopimelate + 2-oxoglutarate = (S)-2,3,4,5-tetrahydrodipicolinate + L-glutamate + H2O + H(+) [RHEA:23988]

Sub-pathway: DL-2,6-diaminopimelate from LL-2,6-diaminopimelate
Step 1 of 1: diaminopimelate epimerase (EC 5.1.1.7). Genes: dapF (FEM03_12720, A0A5R8KF10)
  (2S,6S)-2,6-diaminopimelate = meso-2,6-diaminopimelate [RHEA:15393]

Sub-pathway: L-lysine from DL-2,6-diaminopimelate
Step 1 of 1: diaminopimelate decarboxylase (EC 4.1.1.20). Genes: lysA (FEM03_15875, A0A5R8KBZ1)
  meso-2,6-diaminopimelate + H(+) = L-lysine + CO2 [RHEA:15101]
